Ubiquinone biosynthesis in Caldalkalibacillus thermarum TA2.A1

Genome GCF_019856495.1 (Bacilli); 1 of 9 orthologous groups present.

- UbiG, 2-polyprenyl-6-hydroxyphenol methylase (COG2227; EC 2.1.1.222): HUR95_RS03120 (WP_042684053.1, 220 aa), HUR95_RS10235 (WP_222822544.1, 195 aa)
  a 3-(all-trans-polyprenyl)benzene-1,2-diol + S-adenosyl-L-methionine = a 2-methoxy-6-(all-trans-polyprenyl)phenol + S-adenosyl-L-homocysteine + H(+)
Not found in this genome: UbiC (COG3161), UbiA (COG0382), UbiD (COG0043), UbiX (COG0163), UbiH (COG0654), AarF (COG0661), COQ7 (COG2941), COQ4 (COG5031)
